Pathway: Steroid degradation - Empedobacter haloabium
KEGG pathway ehb00984
Organism: Empedobacter haloabium (Prokaryotes > Bacteria > Betaproteobacteria > unclassified Telluria group)
Projected from a reference pathway through KEGG orthologs, so not all of it need apply to this organism.
Class: Metabolism > Xenobiotics biodegradation and metabolism

Reactions:
  3-[(3aS,4S,5R,7aS)-5-Hydroxy-7a-methyl-1-oxooctahydro-1H-inden-4-yl]-3-oxopropanoyl-CoA => Acetyl-CoA + (3aS,4S,5R,7aS)-5-Hydroxy-7a-methyl-1-oxooctahydro-1H-indene-4-carboxyl-CoA. 3-[(3aS,4S,5R,7aS)-5-Hydroxy-7a-methyl-1-oxooctahydro-1H-inden-4-yl]-3-oxopropanoyl-CoA + CoA <=> (3aS,4S,5R,7aS)-5-Hydroxy-7a-methyl-1-oxooctahydro-1H-indene-4-carboxyl-CoA + Acetyl-CoA (R13479, EC 2.3.1.16). Catalysed by acetyl-CoA acyltransferase: E7V67_012890, E7V67_022325, E7V67_023730.
  9-Carboxy-6-methyl-3,7-dioxononanoyl-CoA => Acetyl-CoA + 7-Carboxy-4-methyl-5-oxoheptanoyl-CoA. 9-Carboxy-6-methyl-3,7-dioxononanoyl-CoA + CoA <=> 7-Carboxy-4-methyl-5-oxoheptanoyl-CoA + Acetyl-CoA (R13483, EC 2.3.1.16). Catalysed by acetyl-CoA acyltransferase: E7V67_012890, E7V67_022325, E7V67_023730.
  3,24-Dioxocholest-4-en-26-oyl-CoA => Propanoyl-CoA + 3-Oxochol-4-en-24-oyl-CoA. 3,24-Dioxocholest-4-en-26-oyl-CoA + CoA <=> 3-Oxochol-4-en-24-oyl-CoA + Propanoyl-CoA (R13467, EC 2.3.1.16). Catalysed by acetyl-CoA acyltransferase: E7V67_012890, E7V67_022325, E7V67_023730.
  3,22-Dioxochol-4-en-24-oyl-CoA => Acetyl-CoA + 3-Oxopregnene-20-carboxyl-CoA. 3,22-Dioxochol-4-en-24-oyl-CoA + CoA <=> 3-Oxopregnene-20-carboxyl-CoA + Acetyl-CoA (R13471, EC 2.3.1.16). Catalysed by acetyl-CoA acyltransferase: E7V67_012890, E7V67_022325, E7V67_023730.
